# Protein modification > phosphorylation > CMGC protein kinase superfamily > CDK protein kinase families > protein kinase (CDKB)

Organism: Utricularia gibba
Source: MapMan bin assignment (PLAZA 5.0)

Genes assigned to this bin (2):
- unitig_26.g8967
- unitig_26.g9847

Identifier: 18.4.3.1.2
Parent bin: Protein modification > phosphorylation > CMGC protein kinase superfamily > CDK protein kinase families
